D-galactonate degradation in Klebsiella terrigena

Class: Carbohydrate acid metabolism. Proteins placed by automatic annotation (unreviewed entries).

Sub-pathway: D-glyceraldehyde 3-phosphate and pyruvate from D-galactonate
Step 1 of 3: galactonate dehydratase (EC 4.2.1.6). Genes: dgoD (NCTC9997_00323, A0A380SDZ4)
  D-galactonate = 2-dehydro-3-deoxy-D-galactonate + H2O [RHEA:18649]
